A KEGG organism pathway
Organism: Scophthalmus maximus (turbot) (Eukaryotes > Animals > Fishes > other Teleostei)
The steps and any description are KEGG's general ones. This genome's genes are matched to them by orthology.

## Reactions
* Lactosylceramide => iGb3-Cer. UDP-D-galactose + Lactosylceramide <=> UDP + iGb3-Cer (R11320, EC 2.4.1.87). Catalysed by alpha-1,3-galactosyltransferase 2: 118302527, 118309924.
* iGb4-Cer => (Gal)2 (GalNAc)2 (Glc)1 (Cer)1. UDP-N-acetyl-D-galactosamine + iGb4-Cer <=> UDP + G02977 (R11322, EC 2.4.1.88). Catalysed by globoside alpha-N-acetylgalactosaminyltransferase: 118308885.
* Globotriaosylceramide => Lactosylceramide. H2O + Globotriaosylceramide <=> D-Galactose + Lactosylceramide (R05961, EC 3.2.1.22). Catalysed by alpha-galactosidase: gla (118319379).
* Globoside => Globotriaosylceramide. H2O + Globoside <=> N-Acetyl-D-galactosamine + Globotriaosylceramide (R05963, EC 3.2.1.52). Catalysed by hexosaminidase: hexb (118300568).
* (Gal)4 (GalNAc)1 (Glc)1 (GlcNAc)1 (Cer)1 => (Gal)4 (GalNAc)1 (Glc)1 (GlcNAc)1 (LFuc)1 (Cer)1. GDP-L-fucose + G00103 <=> GDP + G00104 (R05904, EC 2.4.1.152). Catalysed by 4-galactosyl-N-acetylglucosaminide 3-alpha-L-fucosyltransferase: fut9a (118286474), 118288601, 118291861, 118291985, 118317708.
* Galactosylgloboside => Monosialylgalactosylgloboside. CMP-N-acetylneuraminate + Galactosylgloboside <=> CMP + Monosialylgalactosylgloboside (R05967, EC 2.4.3.2). Catalysed by beta-galactoside alpha-2,3-sialyltransferase (sialyltransferase 4A): 118311404; beta-galactoside alpha-2,3-sialyltransferase (sialyltransferase 4B): st3gal2 (118315420).
* Monosialylgalactosylgloboside => V3(NeuAc)2-Gb5Cer. Monosialylgalactosylgloboside + CMP-N-acetylneuraminate <=> V3(NeuAc)2-Gb5Cer + CMP (R13175, EC 2.4.3.8). Catalysed by alpha-N-acetylneuraminate alpha-2,8-sialyltransferase (sialyltransferase 8A): st8sia1 (118287693).
* Globoside => Forssman antigen. UDP-N-acetyl-D-galactosamine + Globoside <=> UDP + Forssman antigen (R05965, EC 2.4.1.88). Catalysed by globoside alpha-N-acetylgalactosaminyltransferase: 118308885.
* Forssman antigen => Globoside. H2O + Forssman antigen <=> N-Acetyl-D-galactosamine + Globoside (R05966, EC 3.2.1.49). Catalysed by alpha-N-acetylgalactosaminidase: naga (118290430).

Name of this pathway: Glycosphingolipid biosynthesis - globo and isoglobo series - Scophthalmus maximus (turbot)
KEGG pathway smau00603
Class: Metabolism > Glycan biosynthesis and metabolism
